# Lipid metabolism > glycerolipid biosynthesis > phosphatidylcholine > phosphatidylcholine:diacylglycerol cholinephosphotransferase (PDCT)

Organism: Malus domestica
Source: MapMan bin assignment (PLAZA 5.0)

Genes assigned to this bin (1):
- MD17G1212200

Identifier: 5.2.5.7
Parent bin: Lipid metabolism > glycerolipid biosynthesis > phosphatidylcholine
